MapMan bin: Vesicle trafficking > exocytic trafficking > secretory vesicle trafficking > ECHIDNA-YIP trafficking complex > component YIP4
Species: Salvia bowleyana
Database: MapMan bin assignment (PLAZA 5.0)
Identifier: 22.5.3.2.2
Parent bin: Vesicle trafficking > exocytic trafficking > secretory vesicle trafficking > ECHIDNA-YIP trafficking complex

Genes assigned to this bin (3):
- SalBow1G7127
- SalBow6G0700
- SalBow6G1711
